L-phenylalanine biosynthesis in Mycolicibacterium chlorophenolicum

Class: Amino-acid biosynthesis. Proteins placed by automatic annotation (unreviewed entries).

Sub-pathway: phenylpyruvate from prephenate
Step 1 of 1: prephenate dehydratase (EC 4.2.1.51). Genes: pheA (MCHLDSM_05041, A0A0J6VL19)
  prephenate + H(+) = 3-phenylpyruvate + CO2 + H2O [RHEA:21648]
